Organism: Paragonimus westermani. Proteins placed by automatic annotation (unreviewed entries).

Sub-pathway: 5,6,7,8-tetrahydrofolate from 7,8-dihydrofolate
Step 1 of 1: dihydrofolate reductase (EC 1.5.1.3). Genes: DEA37_0010228 (A0A5J4N5Y0)
  (6S)-5,6,7,8-tetrahydrofolate + NADP(+) = 7,8-dihydrofolate + NADPH + H(+) [RHEA:15009]

Pathway: tetrahydrofolate biosynthesis (cofactor biosynthesis) in Paragonimus westermani.
